Organism: Sus scrofa
Source: Rat Genome Database Pathway Ontology annotations
Evidence codes: ISO sequence orthology

Genes annotated directly (1):
- SRC (SRC proto-oncogene, non-receptor tyrosine kinase): ISO PMID:16600505

Further genes annotated to more specific terms (232):
A2M, ACE, ACHE, ACTB, ACTG1, ADCY2, ADCY5, ADGRV1, ADRB1, ADRB2, AGRN, AGT, AKT1, AP2A1, AP2A2, AP2B1, AP2M1, AP2S1, ARHGEF2, ARR3, ARRB1, ARRB2, BDKRB1, BDKRB2, BDNF,
CBL, CDH23, CDK5, CDK5R1, CHAT, CHRM1, CHRM2, CHRM3, CHRM4, CHRM5, CHRNA1, CHRNA10, CHRNA2, CHRNA3, CHRNA4, CHRNA5, CHRNA6, CHRNA7, CHRNA9, CHRNB1, CHRNB2, CHRNB3, CHRNB4, CHRND, CHRNG,
CIMIP3, CLTA, CLTB, CLTC, CNGA1, CNGA3, CNGB1, CNGB3, CPM, CPN1, CREB1, CRKL, CSNK1A1, DAB1, DNAJC6, DNM1, DNM3, DNMBP, DOK7, DRD1, DRD2, DRD3, DRD4, DRD5, EGR1,
EPN1, EPS15, ESPN, ESR1, F12, FRS2, FYN, GLRA1, GLRB, GNA11, GNA14, GNAI1, GNAI2, GNAL, GNAO1, GNAQ, GNAS, GNAT1, GNAT2, GNB1, GNB3, GNB5, GNG12, GNGT1, GPER1,
GPHN, GRB2, GRIA1, GRIK1, GRIN1, GRIN2A, GRIN2B, GRIN3A, GRIN3B, GRK1, GRK2, GRK3, GRK4, GRK5, GRK6, GRK7, GSK3B, GUCA1B, GUCY2D, GUCY2F, HSPA8, HTR4, HTR6, HTR7, ITGA3,
ITGB1, ITSN1, KCND1, KCND2, KCND3, KCNJ12, KCNJ14, KCNJ2, KCNJ4, KLK1, KLKB1, KNG1, LNPEP, LOC100512810, LOC110255211, LRP4, LRP8, LRPAP1, MAP1B, MAP2K7, MAP3K11, MAPK8, MAPT, MME, MUSK,
MYO15A, MYO1C, MYO3A, MYO6, MYO7A, NCK2, NCOA6, NTRK2, OPN1LW, OPN1SW, OTOF, PAFAH1B1, PAFAH1B2, PAFAH1B3, PANX1, PANX2, PCDH15, PDE6A, PDE6B, PDE6C, PDE6G, PDE6H, PIK3CA, PIK3R1, PIP5K1C,
PLS1, PLS3, PPP1CA, PPP1CB, PPP1CC, PPP1R1B, PPP2CA, PPP2CB, PPP2R3A, PPP2R5D, PPP3CA, PPP3CB, PPP3CC, PRCP, PRKACA, PRKACB, PTK2, PTPN5, PTPRQ, RAP1A, RAPGEF1, RAPSN, RCVRN, RELN, RGS2,
RGS4, RGS6, RGS7, RGS7BP, RGS9, RGS9BP, RHO, SAG, SERPINA4, SERPING1, SH3GL1, SH3GL2, SH3GL3, SHC1, SLC17A8, SLC18A3, SLC24A1, SLC24A2, SLC5A7, SNAP91, SNX13, SOS1, STXBP1, SYNJ1, TIAM1,
USH1C, USH1G, USH2A, VLDLR, WHRN, XPNPEP1, XPNPEP2

Pathway: signaling pathway pertinent to the brain and nervous system
Those signaling pathways that are involved in or mediate the various aspects of nervous system and/or brain function.
Identifier: PW:0000059
Parent terms: is a signaling pathway
Child terms with annotated genes: neuron-to-neuron signaling pathways (131); Reelin signaling pathway (32); altered signaling pathway pertinent to the brain and nervous system (11); thyroid hormone signaling pathway (1); neurotrophic factor signaling pathway (8); sensory system signaling pathway (71)
